Cardiac muscle contraction - Mesitornis unicolor (brown roatelo)
KEGG pathway mui04260
Organism: Mesitornis unicolor (brown roatelo) (Eukaryotes > Animals > Birds > other Neoaves)
Genes are placed on KEGG's reference pathway by orthology. The organism may not use every step.
Class: Organismal Systems > Circulatory system

Interactions and regulation (reference wiring, genes placed by orthology)
* The complex of TRDN/104537658 [TRDN] + ASPH binds 104542257 [CASQ2].
* Calcium cation binds TNNC1.
* TNNC1 binds TNNT2.
* TNNT2 binds 104534957 [TPM1]/104536642 [TPM4].
* 104534957 [TPM1]/104536642 [TPM4] binds 104542631 [ACTC1].
* 104542631 [ACTC1] binds MYL3/MYL4/104534110 [MYL2].
* Calcium cation dissociates from TNNC1.
* TNNT2 binds TNNC1.
* 104542631 [ACTC1] dissociates from MYL3/MYL4/104534110 [MYL2].

Genes
* 104544630: voltage-dependent L-type calcium channel subunit alpha-1C [K04850]
* CACNA1S (104543608): voltage-dependent L-type calcium channel subunit alpha-1S [K04857]
* CACNB2 (104537608): voltage-dependent L-type calcium channel subunit beta-2 [K04863]
* CACNB4 (104539809): voltage-dependent L-type calcium channel subunit beta-4 [K04865]
* 104548701: voltage-dependent calcium channel subunit alpha-2/delta-1-like [K04858]
* CACNA2D4 (104544427): voltage-dependent calcium channel subunit alpha-2/delta-4 [K04861]
* CACNG1 (104538685): voltage-dependent calcium channel gamma-1 subunit [K04866]
* CACNG2 (104547801): voltage-dependent calcium channel gamma-2 subunit isoform X1 [K04867]
* CACNG4 (104538686): voltage-dependent calcium channel gamma-4 subunit [K04869]
* CACNG5 (104538792): voltage-dependent calcium channel gamma-5 subunit [K04870]
* ASPH (104535359): aspartyl/asparaginyl beta-hydroxylase [K00476; EC 1.14.11.16]
* 104542257: calsequestrin-2 [K23445]
* TRDN (104547468): triadin [K23449]
* 104537658: triadin-like [K23449]
* 104546828: sarcoplasmic/endoplasmic reticulum calcium ATPase 3 isoform X1 [K05853; EC 7.2.2.10]
* ATP2A2 (104547135): sarcoplasmic/endoplasmic reticulum calcium ATPase 2 isoform X1 [K05853; EC 7.2.2.10]
* TNNC1 (104535286): troponin C, slow skeletal and cardiac muscles isoform X1 [K05865]
* TNNT2 (104538526): troponin T, cardiac muscle [K12045]
* 104534957: tropomyosin alpha-4 chain-like [K10373]
* 104536642: tropomyosin alpha-1 chain [K10375]
* 104542631: actin, alpha cardiac muscle 1-like isoform X1 [K12314]
* 104534110: myosin regulatory light chain 2A, cardiac muscle isoform [K10351]
* MYL3 (104548674): myosin light chain 3 [K12749]
* MYL4 (104537637): myosin light chain 4 [K12750]
* 104535513: cytochrome b-c1 complex subunit Rieske, mitochondrial [K00411; EC 7.1.1.8]
* 104534250: cytochrome b-c1 complex subunit 1, mitochondrial-like [K00414]
* 104545117: cytochrome b-c1 complex subunit 2, mitochondrial isoform X1 [K00415]
* 104539493: cytochrome b-c1 complex subunit 6, mitochondrial [K00416]
* 104539101: cytochrome b-c1 complex subunit 7 [K00417]
* 104541499: cytochrome b-c1 complex subunit 8 [K00418]
* 104540528: cytochrome b-c1 complex subunit 10 [K00420]
* 104546099: cytochrome c oxidase subunit 4 isoform 1, mitochondrial [K02263]
* 104534264: cytochrome c oxidase subunit 5A, mitochondrial [K02264]
* 104537884: cytochrome c oxidase subunit 6A1, mitochondrial [K02266]
* 104543761: cytochrome c oxidase subunit 6A1, mitochondrial-like [K02266]
* 104536523: cytochrome c oxidase subunit 6B1-like [K02267]
* 104543014: cytochrome c oxidase subunit 6C [K02268]
* 104544674: cytochrome c oxidase subunit 7A2, mitochondrial [K02270]
* COX7A2L (104543691): cytochrome c oxidase subunit 7A-related protein, mitochondrial [K02270]
* 104547031: cytochrome c oxidase subunit 7B, mitochondrial-like [K02271]
* 104543956: cytochrome c oxidase subunit 7C, mitochondrial [K02272]
* 104544745: sodium/calcium exchanger 3 [K05849]
* 104547960: sodium/calcium exchanger 1 isoform X1 [K05849]
* SLC9A6 (104534077): sodium/hydrogen exchanger 6 [K12041]
* 104546929: sodium/potassium-transporting ATPase subunit alpha-1 [K01539; EC 7.2.2.13]
* ATP1B3 (104534703): sodium/potassium-transporting ATPase subunit beta-3 [K01540]
* ATP1B4 (104546175): protein ATP1B4 [K01540]
* ATP1B1 (104538662): sodium/potassium-transporting ATPase subunit beta-1 [K01540]
* FXYD2 (104541284): sodium/potassium-transporting ATPase subunit gamma [K01538]
* SLC9A1 (104541202): sodium/hydrogen exchanger 1 [K05742]
